Organism: Ceratophyllum demersum
Source: MapMan bin assignment (PLAZA 5.0)

Protein (5):
CDE05G1556, CDE05G3035, CDE05G0182, CDE02G0194, CDE08G0235

CCM maturation system (8):
CDE02G1256, CDE02G3531, CDE03G0115, CDE04G0735, CDE04G1557, CDE05G0741, CDE05G2085, CDE05G3104

MapMan bin: Cellular respiration > oxidative phosphorylation > cytochrome c
Identifier: 2.4.4
Parent bin: Cellular respiration > oxidative phosphorylation
Child terms with annotated genes: Cellular respiration > oxidative phosphorylation > cytochrome c > cytochrome c protein (5); Cellular respiration > oxidative phosphorylation > cytochrome c > CCM cytochrome c maturation system (system I) (8)
